EMBL GEMs Nitrincola nitratireducens AK23: Valine, leucine, and isoleucine metabolism
Organism: Nitrincola nitratireducens AK23
20 reactions and 13 genes.
The model file names no subsystems; reactions are grouped by the subsystem or pathway that their identifiers have in BiGG, VMH, KEGG or MetaCyc, so a group may be only a fragment of its pathway.

reaction | equation | compartment | EC | gene rule | PMID
3HBCOAHL: 3-hydroxyisobutyryl-CoA hydrolase | H2O + (S)-3-Hydroxyisobutyryl-CoA → Coenzyme A + H+ + 3-Hydroxy-2-methylpropanoate | cytosol | 3.1.2.4 | - | -
HIBDkt: 3-hydroxyisobutyrate dehydrogenase | Nicotinamide adenine dinucleotide + 3-Hydroxy-2-methylpropanoate → H+ + Nicotinamide adenine dinucleotide - reduced + (S)-Methylmalonate semialdehyde | cytosol | 1.1.1.35 | WP_036513729.1 | -
ACLS: Acetolactate synthase | H+ + 2 Pyruvate → (S)-2-Acetolactate + CO2 | cytosol | 2.2.1.6 | WP_036512150.1 and WP_036512153.1 | -
KARA1: Ketol-acid reductoisomerase (2,3-dihydroxy-3-methylbutanoate) | (R)-2,3-Dihydroxy-3-methylbutanoate + Nicotinamide adenine dinucleotide phosphate ⇌ (S)-2-Acetolactate + H+ + Nicotinamide adenine dinucleotide phosphate - reduced | cytosol | 1.1.1.86 | WP_036512158.1 | -
ACOADH2: Acyl CoA dehydrogenase  isobutyryl CoA | O2 + 2 Isobutyryl-CoA → 2 H2O + 2 2-Methylprop-2-enoyl-CoA | cytosol | 1.3.99.2 | - | -
DHAD1: Dihydroxy-acid dehydratase (2,3-dihydroxy-3-methylbutanoate) | (R)-2,3-Dihydroxy-3-methylbutanoate → 3-Methyl-2-oxobutanoate + H2O | cytosol | 4.2.1.9 | WP_036507531.1 or WP_036511173.1 | -
IPPS: 2-isopropylmalate synthase | 3-Methyl-2-oxobutanoate + Acetyl-CoA + H2O → 3-Carboxy-3-hydroxy-4-methylpentanoate + Coenzyme A + H+ | cytosol | 2.3.3.13 | WP_036511386.1 | -
IPPMIb: 2-isopropylmalate hydratase | 2-Isopropylmaleate + H2O ⇌ 3-Carboxy-3-hydroxy-4-methylpentanoate | cytosol | 4.2.1.33 | WP_036512985.1 and WP_036512988.1 | -
VALDHr: Valine dehydrogenase | H2O + Nicotinamide adenine dinucleotide + L-Valine ⇌ 3-Methyl-2-oxobutanoate + H+ + Nicotinamide adenine dinucleotide - reduced + Ammonium | cytosol | 1.4.1.23, 1.4.1.9 | WP_036513968.1 | -
VALTA: Valine transaminase | 2-Oxoglutarate + L-Valine ⇌ 3-Methyl-2-oxobutanoate + L-Glutamate | cytosol | 2.6.1.6 | WP_036507551.1 | -
ILETA: Isoleucine transaminase | 2-Oxoglutarate + L-Isoleucine ⇌ (S)-3-Methyl-2-oxopentanoate + L-Glutamate | cytosol | 2.6.1.42 | WP_036507551.1 | -
LEUTA: Leucine transaminase | 2-Oxoglutarate + L-Leucine ⇌ 4-Methyl-2-oxopentanoate + L-Glutamate | cytosol | 2.6.1.67 | WP_036507551.1 | -
LLEUDr: L leucine dehydrogenase | H2O + L-Leucine + Nicotinamide adenine dinucleotide ⇌ 4-Methyl-2-oxopentanoate + H+ + Nicotinamide adenine dinucleotide - reduced + Ammonium | cytosol | 1.4.1.9 | WP_036513968.1 | -
IPMD: 3-isopropylmalate dehydrogenase | 3-Carboxy-2-hydroxy-4-methylpentanoate + Nicotinamide adenine dinucleotide → 3-Carboxy-4-methyl-2-oxopentanoate + H+ + Nicotinamide adenine dinucleotide - reduced | cytosol | 1.1.1.85 | WP_036512982.1 | -
OMCDC: 2-Oxo-4-methyl-3-carboxypentanoate decarboxylation | 3-Carboxy-4-methyl-2-oxopentanoate + H+ → 4-Methyl-2-oxopentanoate + CO2 | cytosol | 1.1.1.85 | none (spontaneous) | -
IPPMIa: 3-isopropylmalate dehydratase | 3-Carboxy-2-hydroxy-4-methylpentanoate ⇌ 2-Isopropylmaleate + H2O | cytosol | 4.2.1.33 | WP_036512985.1 and WP_036512988.1 | -
THRD_L: L-threonine deaminase | L-Threonine → 2-Oxobutanoate + Ammonium | cytosol | 4.3.1.19 | WP_036511841.1 | -
ACHBS: 2-aceto-2-hydroxybutanoate synthase | 2-Oxobutanoate + H+ + Pyruvate → (S)-2-Aceto-2-hydroxybutanoate + CO2 | cytosol | 2.2.1.6 | WP_036512150.1 and WP_036512153.1 | -
KARA2: Ketol-acid reductoisomerase (2-Acetolactate) | (S)-2-Aceto-2-hydroxybutanoate + H+ + Nicotinamide adenine dinucleotide phosphate - reduced ⇌ (R)-2,3-Dihydroxy-3-methylpentanoate + Nicotinamide adenine dinucleotide phosphate | cytosol | 1.1.1.86 | WP_036512158.1 | -
DHAD2: Dihydroxy-acid dehydratase (2,3-dihydroxy-3-methylpentanoate) | (R)-2,3-Dihydroxy-3-methylpentanoate → (S)-3-Methyl-2-oxopentanoate + H2O | cytosol | 4.2.1.9 | WP_036507531.1 or WP_036511173.1 | -

Genes: WP_036512150.1, WP_036512153.1, WP_036507531.1, WP_036511173.1, WP_036513729.1, WP_036507551.1, WP_036512982.1, WP_036512985.1, WP_036512988.1, WP_036511386.1, WP_036512158.1, WP_036513968.1, WP_036511841.1